Prephenate biosynthesis in Marinobacter nauticus VT8

Class: Metabolic intermediate biosynthesis. Proteins placed by automatic annotation (unreviewed entries).

Sub-pathway: prephenate from chorismate
Step 1 of 1: chorismate mutase (EC 5.4.99.5); prephenate dehydratase (EC 4.2.1.51). Genes: Maqu_1023 (A1TZE6)
  chorismate = prephenate [RHEA:13897]
  prephenate + H(+) = 3-phenylpyruvate + CO2 + H2O [RHEA:21648]
